Glycerophospholipid metabolism in Pseudonocardia endophytica

Class: Membrane lipid metabolism. Proteins placed by automatic annotation (unreviewed entries).

Member: glycerol-3-phosphate dehydrogenase [NAD(P)(+)] (EC 1.1.1.94); glycerol-3-phosphate dehydrogenase (NAD(+)) (EC 1.1.1.8). Genes: gpsA (EV378_4840, A0A4R1HFF4)
  sn-glycerol 3-phosphate + NAD(+) = dihydroxyacetone phosphate + NADH + H(+) [RHEA:11092]
  sn-glycerol 3-phosphate + NADP(+) = dihydroxyacetone phosphate + NADPH + H(+) [RHEA:11096]
